Organism: Populus trichocarpa
Source: MapMan bin assignment (PLAZA 5.0)

Cytosolic (4):
LOC7453763, LOC7483490, LOC18102039, LOC7463838

Peroxisomal (4):
LOC18106497, LOC7464825, LOC7468334, LOC7468715

Subgroup 3 (1):
- LOC7484673 (probable polyamine oxidase 5)

MapMan bin: Polyamine metabolism > polyamine degradation > FAD-dependent polyamine oxidase activities
Identifier: 8.5.2
Parent bin: Polyamine metabolism > polyamine degradation
Child terms with annotated genes: Polyamine metabolism > polyamine degradation > FAD-dependent polyamine oxidase activities > cytosolic polyamine oxidase (PAO1) (4); Polyamine metabolism > polyamine degradation > FAD-dependent polyamine oxidase activities > peroxisomal polyamine oxidase (PAO2/3/4) (4); Polyamine metabolism > polyamine degradation > FAD-dependent polyamine oxidase activities > polyamine oxidase (PAO5) (1)
